IMP biosynthesis via de novo pathway in Paragemmobacter kunshanensis

Class: Purine metabolism. Proteins placed by automatic annotation (unreviewed entries).

Sub-pathway: IMP from 5-formamido-1-(5-phospho-D-ribosyl)imidazole-4-carboxamide
Step 1 of 1: IMP cyclohydrolase (EC 3.5.4.10); phosphoribosylaminoimidazolecarboxamide formyltransferase (EC 2.1.2.3). Genes: purH (G5V65_01390, A0A6M1U3T5)
  IMP + H2O = 5-formamido-1-(5-phospho-D-ribosyl)imidazole-4-carboxamide [RHEA:18445]
  (6R)-10-formyltetrahydrofolate + 5-amino-1-(5-phospho-beta-D-ribosyl)imidazole-4-carboxamide = 5-formamido-1-(5-phospho-D-ribosyl)imidazole-4-carboxamide + (6S)-5,6,7,8-tetrahydrofolate [RHEA:22192]

Sub-pathway: N(1)-(5-phospho-D-ribosyl)glycinamide from 5-phospho-alpha-D-ribose 1-diphosphate
Step 1 of 2: amidophosphoribosyltransferase (EC 2.4.2.14). Genes: purF (G5V65_11725, A0A6M1TV31)
  5-phospho-beta-D-ribosylamine + L-glutamate + diphosphate = 5-phospho-alpha-D-ribose 1-diphosphate + L-glutamine + H2O [RHEA:14905]
Step 2 of 2: phosphoribosylamine--glycine ligase (EC 6.3.4.13). Genes: purD (G5V65_03550, A0A6M1TJ91)
  5-phospho-beta-D-ribosylamine + glycine + ATP = N(1)-(5-phospho-beta-D-ribosyl)glycinamide + ADP + phosphate + H(+) [RHEA:17453]

Sub-pathway: N(2)-formyl-N(1)-(5-phospho-D-ribosyl)glycinamide from N(1)-(5-phospho-D-ribosyl)glycinamide (10-formyl THF route)
Step 1 of 1: phosphoribosylglycinamide formyltransferase 1 (EC 2.1.2.2). Genes: purN (G5V65_17150, A0A6M1UA94)
  N(1)-(5-phospho-beta-D-ribosyl)glycinamide + (6R)-10-formyltetrahydrofolate = N(2)-formyl-N(1)-(5-phospho-beta-D-ribosyl)glycinamide + (6S)-5,6,7,8-tetrahydrofolate + H(+) [RHEA:15053]

Sub-pathway: 5-amino-1-(5-phospho-D-ribosyl)imidazole from N(2)-formyl-N(1)-(5-phospho-D-ribosyl)glycinamide
Step 1 of 2: phosphoribosylformylglycinamidine synthase (EC 6.3.5.3). Genes: purL (G5V65_14285, A0A6M1TWM0), purS (G5V65_16325, A0A6M1UA26)
  N(2)-formyl-N(1)-(5-phospho-beta-D-ribosyl)glycinamide + L-glutamine + ATP + H2O = 2-formamido-N(1)-(5-O-phospho-beta-D-ribosyl)acetamidine + L-glutamate + ADP + phosphate + H(+) [RHEA:17129]
Step 1 of 2: phosphoribosylformylglycinamidine synthase (EC 6.3.5.3); glutaminase (EC 3.5.1.2). Genes: purQ (G5V65_08700, A0A6M1TVX0)
  N(2)-formyl-N(1)-(5-phospho-beta-D-ribosyl)glycinamide + L-glutamine + ATP + H2O = 2-formamido-N(1)-(5-O-phospho-beta-D-ribosyl)acetamidine + L-glutamate + ADP + phosphate + H(+) [RHEA:17129]
  L-glutamine + H2O = L-glutamate + NH4(+) [RHEA:15889]
Step 2 of 2: phosphoribosylformylglycinamidine cyclo-ligase (EC 6.3.3.1). Genes: purM (G5V65_17155, A0A6M1U4M4)
  2-formamido-N(1)-(5-O-phospho-beta-D-ribosyl)acetamidine + ATP = 5-amino-1-(5-phospho-beta-D-ribosyl)imidazole + ADP + phosphate + H(+) [RHEA:23032]

Sub-pathway: 5-amino-1-(5-phospho-D-ribosyl)imidazole-4-carboxylate from 5-amino-1-(5-phospho-D-ribosyl)imidazole (N5-CAIR route)
Step 1 of 2: 5-(carboxyamino)imidazole ribonucleotide synthase (EC 6.3.4.18). Genes: purK (G5V65_06870, A0A6M1U382)
  5-amino-1-(5-phospho-beta-D-ribosyl)imidazole + hydrogencarbonate + ATP = 5-carboxyamino-1-(5-phospho-D-ribosyl)imidazole + ADP + phosphate + 2 H(+) [RHEA:19317]
Step 2 of 2: 5-(carboxyamino)imidazole ribonucleotide mutase (EC 5.4.99.18). Genes: purE (G5V65_06865, A0A6M1TZH1)
  5-carboxyamino-1-(5-phospho-D-ribosyl)imidazole + H(+) = 5-amino-1-(5-phospho-D-ribosyl)imidazole-4-carboxylate [RHEA:13193]

Sub-pathway: 5-amino-1-(5-phospho-D-ribosyl)imidazole-4-carboxamide from 5-amino-1-(5-phospho-D-ribosyl)imidazole-4-carboxylate
Step 1 of 2: phosphoribosylaminoimidazolesuccinocarboxamide synthase (EC 6.3.2.6). Genes: purC (G5V65_13410, A0A6M1TYQ7), purC (G5V65_16320, A0A6M1U187)
  5-amino-1-(5-phospho-D-ribosyl)imidazole-4-carboxylate + L-aspartate + ATP = (2S)-2-[5-amino-1-(5-phospho-beta-D-ribosyl)imidazole-4-carboxamido]succinate + ADP + phosphate + 2 H(+) [RHEA:22628]
Step 2 of 2: adenylosuccinate lyase (EC 4.3.2.2). Genes: G5V65_08360 (A0A6M1TLP1)
  (2S)-2-[5-amino-1-(5-phospho-beta-D-ribosyl)imidazole-4-carboxamido]succinate = 5-amino-1-(5-phospho-beta-D-ribosyl)imidazole-4-carboxamide + fumarate [RHEA:23920]
  N(6)-(1,2-dicarboxyethyl)-AMP = fumarate + AMP [RHEA:16853]
